D-erythroascorbate biosynthesis in Bipolaris maydis C5

Class: Cofactor biosynthesis. Proteins placed by automatic annotation (unreviewed entries).

Sub-pathway: dehydro-D-arabinono-1,4-lactone from D-arabinose
Step 2 of 2: D-arabinono-1,4-lactone oxidase (EC 1.1.3.37). Genes: COCHEDRAFT_1090510 (M2U842)
  D-arabinono-1,4-lactone + O2 = dehydro-D-arabinono-1,4-lactone + H2O2 + H(+) [RHEA:23756]
